GRMZM5G828179 targets
Zea mays, PlantRegMap

Family: C2H2
Method: promoter motif matches that lie in conserved elements or pass the FunTFBS conservation filter

Targets with a functional binding site (FunTFBS) (23):
GRMZM2G444560, GRMZM2G045706, GRMZM2G097662, GRMZM2G379608, GRMZM2G392116, GRMZM2G141320, GRMZM2G134886, GRMZM2G017186, GRMZM2G335685, GRMZM2G329999, GRMZM2G004259, GRMZM2G094388, GRMZM2G087103, GRMZM2G164527, GRMZM2G144282, GRMZM2G426275, GRMZM2G140924, AC190883.2_FG005, GRMZM2G043117, GRMZM2G064537, GRMZM5G857708, AC203253.4_FG001, GRMZM2G027049

Targets with a motif in a conserved element (71):
AC155624.2_FG006, AC184164.2_FG006, AC187469.3_FG005, AC203260.3_FG003, AC205730.3_FG002, AC207342.3_FG007, AC218972.3_FG007, AC233865.1_FG003, AC233933.1_FG001, GRMZM2G009443, GRMZM2G016605, GRMZM2G020982, GRMZM2G034877, GRMZM2G039949, GRMZM2G040349, GRMZM2G057067, GRMZM2G057369, GRMZM2G059845, GRMZM2G064473, GRMZM2G088396, GRMZM2G091358, GRMZM2G092747, GRMZM2G092947, GRMZM2G096705, GRMZM2G097342,
GRMZM2G099797, GRMZM2G114008, GRMZM2G118378, GRMZM2G119852, GRMZM2G119933, GRMZM2G120262, GRMZM2G134559, GRMZM2G146688, GRMZM2G151653, GRMZM2G152477, GRMZM2G163086, GRMZM2G168171, GRMZM2G173344, GRMZM2G175593, GRMZM2G177386, GRMZM2G177693, GRMZM2G302936, GRMZM2G315730, GRMZM2G325413, GRMZM2G343713, GRMZM2G344974, GRMZM2G369394, GRMZM2G372054, GRMZM2G380881, GRMZM2G421541,
GRMZM2G425778, GRMZM2G430501, GRMZM2G436581, GRMZM2G450912, GRMZM2G458751, GRMZM2G474367, GRMZM2G524711, GRMZM2G700210, GRMZM5G808613, GRMZM5G815606, GRMZM5G819452, GRMZM5G827951, GRMZM5G830401, GRMZM5G844344, GRMZM5G849851, GRMZM5G854146, GRMZM5G859130, GRMZM5G899452, GRMZM5G899892, GRMZM6G334745, MIR159e
